L-arginine biosynthesis in Aeromicrobium phragmitis

Class: Amino-acid biosynthesis. Proteins placed by automatic annotation (unreviewed entries).

Sub-pathway: N(2)-acetyl-L-ornithine from L-glutamate
Step 1 of 4: amino-acid N-acetyltransferase (EC 2.3.1.1); glutamate N-acetyltransferase (EC 2.3.1.35). Genes: argJ (D9V41_11925, A0A3L8PJT0)
  L-glutamate + acetyl-CoA = N-acetyl-L-glutamate + CoA + H(+) [RHEA:24292]
  N(2)-acetyl-L-ornithine + L-glutamate = N-acetyl-L-glutamate + L-ornithine [RHEA:15349]
Step 2 of 4: acetylglutamate kinase (EC 2.7.2.8). Genes: argB (D9V41_11930, A0A3L8PJD6)
  N-acetyl-L-glutamate + ATP = N-acetyl-L-glutamyl 5-phosphate + ADP [RHEA:14629]
Step 3 of 4: N-acetyl-gamma-glutamyl-phosphate reductase (EC 1.2.1.38). Genes: argC (D9V41_11920, A0A3L8PL63)
  N-acetyl-L-glutamate 5-semialdehyde + phosphate + NADP(+) = N-acetyl-L-glutamyl 5-phosphate + NADPH + H(+) [RHEA:21588]
Step 4 of 4: acetylornithine transaminase (EC 2.6.1.11). Genes: argD (D9V41_11935, A0A3L8PL83)
  N(2)-acetyl-L-ornithine + 2-oxoglutarate = N-acetyl-L-glutamate 5-semialdehyde + L-glutamate [RHEA:18049]

Sub-pathway: carbamoyl phosphate from bicarbonate
Step 1 of 1: carbamoyl-phosphate synthase (glutamine-hydrolyzing) (EC 6.3.5.5). Genes: carA (D9V41_11770, A0A3L8PJ28)
  hydrogencarbonate + L-glutamine + 2 ATP + H2O = carbamoyl phosphate + L-glutamate + 2 ADP + phosphate + 2 H(+) [RHEA:18633]
  L-glutamine + H2O = L-glutamate + NH4(+) [RHEA:15889]
Step 1 of 1: carbamoyl-phosphate synthase (glutamine-hydrolyzing) (EC 6.3.5.5); carbamoyl-phosphate synthase (ammonia) (EC 6.3.4.16). Genes: carB (D9V41_11775, A0A3L8PJB0)
  hydrogencarbonate + L-glutamine + 2 ATP + H2O = carbamoyl phosphate + L-glutamate + 2 ADP + phosphate + 2 H(+) [RHEA:18633]
  hydrogencarbonate + NH4(+) + 2 ATP = carbamoyl phosphate + 2 ADP + phosphate + 2 H(+) [RHEA:18029]

Sub-pathway: L-arginine from L-ornithine and carbamoyl phosphate
Step 2 of 3: argininosuccinate synthase (EC 6.3.4.5). Genes: argG (D9V41_11915, A0A3L8PN31)
  L-citrulline + L-aspartate + ATP = 2-(N(omega)-L-arginino)succinate + AMP + diphosphate + H(+) [RHEA:10932]
Step 3 of 3: argininosuccinate lyase (EC 4.3.2.1). Genes: argH (D9V41_11950, A0A3L8PLQ0)
  2-(N(omega)-L-arginino)succinate = fumarate + L-arginine [RHEA:24020]

Not placed at a step:
Other members. Genes: argR (D9V41_11945, A0A3L8PJE3)
